Protein lipoylation via exogenous pathway in Epilithonimonas hungarica

Class: Protein modification. Proteins placed by automatic annotation (unreviewed entries).

Sub-pathway: protein N(6)-(lipoyl)lysine from lipoate
Step 1 of 2: lipoate--protein ligase (EC 6.3.1.20). Genes: SAMN05421825_3254 (A0A1G7TXV2)
  L-lysyl-[lipoyl-carrier protein] + (R)-lipoate + ATP = N(6)-[(R)-lipoyl]-L-lysyl-[lipoyl-carrier protein] + AMP + diphosphate + H(+) [RHEA:49288]
